Oxidative phosphorylation in Methyloradius palustris

Class: Energy metabolism. Proteins placed by automatic annotation (unreviewed entries).

Member: cytochrome-c oxidase (EC 7.1.1.9). Genes: ccoN (ZMTM_06630, A0A8D5JVS2), coxA (ZMTM_13520, A0A8D5K0U3)
  4 Fe(II)-[cytochrome c] + O2 + 8 H(+)(in) = 4 Fe(III)-[cytochrome c] + 2 H2O + 4 H(+)(out) [RHEA:11436]
Other members. Genes: ccoP (ZMTM_06660, A0A8D5FYJ1)
